Gemmobacter-aquarius (paromita98/RECONSTRUCTION-OF-GENOME-SCALE-METABOLIC-MODEL): starch degradation II
Organism: Paragemmobacter aquarius
9 reactions and 4 genes.

reaction | equation | compartment | EC | gene rule | PMID
Amylomaltase (maltotriose) | Maltose + Amylotriose <-> D-Glucose + Maltotetraose | cytosol | 2.4.1.25, 2.4.1.3 | - | -
Amylomaltase (maltotetraose) | Maltose + Maltotetraose <-> D-Glucose + Maltopentaose | cytosol | 2.4.1.25, 2.4.1.3 | - | -
Amylomaltase (maltopentaose) | Maltose + Maltopentaose <-> D-Glucose + Maltohexaose | cytosol | 2.4.1.25, 2.4.1.3 | - | -
Amylomaltase (maltohexaose) | Maltose + Maltohexaose <-> D-Glucose + Maltoheptaose | cytosol | 2.4.1.25, 2.4.1.3 | - | -
alpha or beta glcosidase (acting on maltotridecaose) | Maltotridecaose-e0 + 6 H2O -> D-Glucose + 6 Maltose | extracellular space | 3.2.1.1 | NZ_CP028918_1_1682266_1683822 or NZ_CP028918_1_208434_210008 | -
alpha or beta glcosidase (acting on maltooctaose) | 3 H2O + Maltooctaose-e0 -> 4 Maltose | extracellular space | 3.2.1.1 | NZ_CP028918_1_1682266_1683822 or NZ_CP028918_1_208434_210008 | -
alpha or beta glcosidase (acting on maltohexose) | 2 H2O + Maltohexaose-e0 -> 3 Maltose | extracellular space | 3.2.1.1 | NZ_CP028918_1_1682266_1683822 or NZ_CP028918_1_208434_210008 | -
alpha or beta glcosidase (acting on maltoundecaose) | 5 H2O + Maltoundecaose-e0 -> D-Glucose + 5 Maltose | extracellular space | 3.2.1.1 | NZ_CP028918_1_1682266_1683822 or NZ_CP028918_1_208434_210008 | -
debranching enzyme, glycogen α-1,6-glucanohydrolase | H2O + Glycogen -> Maltose + Amylotriose | extracellular space | 3.2.1.68 | NZ_CP028918_1_1847926_1845932 or NZ_CP028919_1_255730_257724 | -